Pyridoxal 5'-phosphate salvage in Myiagra hebetior

Class: Cofactor metabolism. Proteins placed by automatic annotation (unreviewed entries).

Sub-pathway: pyridoxal 5'-phosphate from pyridoxal
Step 1 of 1: pyridoxal kinase (EC 2.7.1.35). Genes: Pdxk (MYIHEB_R13545, A0A7K9J4Z3)
  pyridoxal + ATP = pyridoxal 5'-phosphate + ADP + H(+) [RHEA:10224]
  pyridoxine + ATP = pyridoxine 5'-phosphate + ADP + H(+) [RHEA:25108]
  pyridoxamine + ATP = pyridoxamine 5'-phosphate + ADP + H(+) [RHEA:25104]

Not placed at a step:
Other members. Genes: Pnpo (MYIHEB_R11815, A0A7K9IZK3)
